Receptor: IL13RA2
Organism: Macaca mulatta

Ligands in cell-cell communication lists:
1. IL13 (Interleukin-13): listed by ConnectomeDB2025; inferred from the human pair; PMID 20223216
2. IL4 (Interleukin-4): listed by ConnectomeDB2025; inferred from the human pair; PMID 9130652
3. LGALS3: listed by ConnectomeDB2025; inferred from the human pair; PMID 29427412